# Protein modification > lipidation

Organism: Triticum aestivum
Source: MapMan bin assignment (PLAZA 5.0)

Protein modification > lipidation > N-terminal myristoylation (3):
LOC123078850, LOC123070390, LOC543128

Protein modification > lipidation > Cys-linked prenylation (13):
LOC100127062 LOC123047537 LOC123055345 LOC123060150 LOC123061975 LOC123068634 LOC123077158 LOC123079088 LOC123104391 LOC123112677 LOC123122168 LOC123191158 TraesCS5B03G0764200

Protein modification > lipidation > Cys-linked S-acylation (9):
- LOC123086018 (probable protein S-acyltransferase 23)
- LOC123091939 (probable protein S-acyltransferase 23)
- LOC123097296 (probable protein S-acyltransferase 23)
- LOC123132451 (protein S-acyltransferase 24)
- LOC123144024 (protein S-acyltransferase 24)
- LOC123149538 (protein S-acyltransferase 24)
- LOC123156311 (protein S-acyltransferase 24)
- LOC123164148 (protein S-acyltransferase 24)
- LOC543393 (protein S-acyltransferase 24)

Protein modification > lipidation > glycophosphatidylinositol (GPI) anchor addition (79):
LOC123039849 LOC123044279 LOC123046727 LOC123047419 LOC123047484 LOC123052162 LOC123054574 LOC123055223 LOC123058705 LOC123061861 LOC123062981 LOC123068820 LOC123070554 LOC123071155 LOC123071860 LOC123072346 LOC123072348 LOC123072349 LOC123077320 LOC123078964 LOC123079513 LOC123080175 LOC123086457 LOC123091536 LOC123093576
LOC123093990 LOC123096497 LOC123098846 LOC123101570 LOC123102332 LOC123102623 LOC123102953 LOC123105219 LOC123105784 LOC123106149 LOC123107509 LOC123110535 LOC123110809 LOC123112760 LOC123113491 LOC123114156 LOC123119522 LOC123119806 LOC123120101 LOC123122663 LOC123123013 LOC123126164 LOC123127318 LOC123127513 LOC123127741
LOC123130313 LOC123131211 LOC123136994 LOC123137103 LOC123137504 LOC123137932 LOC123143097 LOC123144395 LOC123144603 LOC123144864 LOC123145957 LOC123160019 LOC123180184 LOC123180634 LOC123181821 LOC123188018 LOC123188746 LOC123190438 LOC123191103 TraesCS1A03G0611100 TraesCS1B03G0654600 TraesCS1D03G0739800 TraesCS2A03G1295000 TraesCS3A03G1108900 TraesCS3B03G1286200
TraesCS3D03G1036100 TraesCS3D03G1037100 TraesCS5B03G0338600 TraesCS6B03G0095000

Identifier: 18.3
Parent bin: Protein modification
Child terms with annotated genes: Protein modification > lipidation > N-terminal myristoylation (3); Protein modification > lipidation > Cys-linked prenylation (13); Protein modification > lipidation > Cys-linked S-acylation (9); Protein modification > lipidation > glycophosphatidylinositol (GPI) anchor addition (79)
